Nutrient uptake > nitrogen assimilation > nitrate uptake system > nitrate transporter (NRT2)
Zea mays, MapMan bin assignment (PLAZA 5.0)

Identifier: 25.1.2.5
Parent bin: Nutrient uptake > nitrogen assimilation > nitrate uptake system

Genes assigned to this bin (5):
LOC542092 LOC103626520 LOC606442 LOC109944895 LOC103636218
